A KEGG organism pathway
Organism: Andreesenella acetica (Prokaryotes > Bacteria > Clostridia > Andreesenella)
Projected from a reference pathway through KEGG orthologs, so not all of it need apply to this organism.

[Reaction sequence 1]
Step 1: Pyruvate => (S)-2-Acetolactate. (S)-2-Acetolactate + CO2 <=> 2 Pyruvate (R00226, EC 2.2.1.6). Catalysed by acetolactate synthase I/II/III large subunit: ilvB1 (CACET_c09920), ilvB2 (CACET_c24200); acetolactate synthase I/III small subunit: ilvH (CACET_c09850), ilvA2 (CACET_c24190).
Step 2: (S)-2-Acetolactate <=> 3-Hydroxy-3-methyl-2-oxobutanoic acid (R05071, EC 1.1.1.86). Catalysed by ketol-acid reductoisomerase: ilvC (CACET_c09860).
Step 3: 3-Hydroxy-3-methyl-2-oxobutanoic acid <=> (R)-2,3-Dihydroxy-3-methylbutanoate. (R)-2,3-Dihydroxy-3-methylbutanoate + NADP+ <=> 3-Hydroxy-3-methyl-2-oxobutanoic acid + NADPH + H+ (R04440, EC 1.1.1.86). Catalysed by ketol-acid reductoisomerase: ilvC.
* Alternative to steps 2-3: (S)-2-Acetolactate => (R)-2,3-Dihydroxy-3-methylbutanoate. (R)-2,3-Dihydroxy-3-methylbutanoate + NADP+ <=> (S)-2-Acetolactate + NADPH + H+ (R04439, EC 1.1.1.86). Catalysed by ketol-acid reductoisomerase: ilvC.
Step 4: (R)-2,3-Dihydroxy-3-methylbutanoate => 3-Methyl-2-oxobutanoic acid. (R)-2,3-Dihydroxy-3-methylbutanoate <=> 3-Methyl-2-oxobutanoic acid + H2O (R04441, EC 4.2.1.9). Catalysed by dihydroxy-acid dehydratase: ilvD1 (CACET_c02880), ilvD2 (CACET_c06530), ilvD3 (CACET_c38190).
Step 5: 3-Methyl-2-oxobutanoic acid => L-Valine. L-Valine + 2-Oxoglutarate <=> 3-Methyl-2-oxobutanoic acid + L-Glutamate (R01214, EC 2.6.1.42). Catalysed by branched-chain amino acid aminotransferase: CACET_c02970, pabC2 (CACET_c09200), ilvE (CACET_c37800).
Step 6: New starting compound: 2-Oxobutanoate => (S)-2-Aceto-2-hydroxybutanoate. Pyruvate + 2-Oxobutanoate <=> (S)-2-Aceto-2-hydroxybutanoate + CO2 (R08648, EC 2.2.1.6). Catalysed by acetolactate synthase I/II/III large subunit: ilvB1, ilvB2; acetolactate synthase I/III small subunit: ilvH, ilvA2.
Step 7: (S)-2-Aceto-2-hydroxybutanoate <=> (R)-3-Hydroxy-3-methyl-2-oxopentanoate (R05069, EC 1.1.1.86). Catalysed by ketol-acid reductoisomerase: ilvC.
Step 8: (R)-3-Hydroxy-3-methyl-2-oxopentanoate <=> (R)-2,3-Dihydroxy-3-methylpentanoate. (R)-2,3-Dihydroxy-3-methylpentanoate + NADP+ <=> (R)-3-Hydroxy-3-methyl-2-oxopentanoate + NADPH + H+ (R05068, EC 1.1.1.86). Catalysed by ketol-acid reductoisomerase: ilvC.
Step 9: (R)-2,3-Dihydroxy-3-methylpentanoate => (S)-3-Methyl-2-oxopentanoic acid. (R)-2,3-Dihydroxy-3-methylpentanoate <=> (S)-3-Methyl-2-oxopentanoic acid + H2O (R05070, EC 4.2.1.9). Catalysed by dihydroxy-acid dehydratase: ilvD1, ilvD2, ilvD3.
Step 10: (S)-3-Methyl-2-oxopentanoic acid => L-Isoleucine. L-Isoleucine + 2-Oxoglutarate <=> (S)-3-Methyl-2-oxopentanoic acid + L-Glutamate (R02199, EC 2.6.1.42). Catalysed by branched-chain amino acid aminotransferase: CACET_c02970, pabC2, ilvE.

[Reaction sequence 2]
Step 1: 3-Methyl-2-oxobutanoic acid + Acetyl-CoA => alpha-Isopropylmalate. alpha-Isopropylmalate + CoA <=> Acetyl-CoA + 3-Methyl-2-oxobutanoic acid + H2O (R01213, EC 2.3.3.13). Catalysed by 2-isopropylmalate synthase: leuA2 (CACET_c09870), leuA3 (CACET_c09880).
Step 2: alpha-Isopropylmalate <=> (2R,3S)-3-Isopropylmalate. alpha-Isopropylmalate <=> 2-Isopropylmaleate + H2O (R03968, EC 4.2.1.33). Catalysed by 3-isopropylmalate/(R)-2-methylmalate dehydratase large subunit: leuC (CACET_c09890); 3-isopropylmalate/(R)-2-methylmalate dehydratase small subunit: leuD (CACET_c09900). Then: (2R,3S)-3-Isopropylmalate <=> 2-Isopropylmaleate + H2O (R04001, EC 4.2.1.33). Catalysed by 3-isopropylmalate/(R)-2-methylmalate dehydratase large subunit: leuC; 3-isopropylmalate/(R)-2-methylmalate dehydratase small subunit: leuD.
Step 3: (2R,3S)-3-Isopropylmalate => 4-Methyl-2-oxopentanoate. (2R,3S)-3-Isopropylmalate + NAD+ <=> (2S)-2-Isopropyl-3-oxosuccinate + NADH + H+ (R04426, EC 1.1.1.85). Catalysed by 3-isopropylmalate dehydrogenase: leuB (CACET_c09910). Then: 4-Methyl-2-oxopentanoate + CO2 <=> (2S)-2-Isopropyl-3-oxosuccinate (R01652). Non-enzymatic.

[Reaction sequence 3 (genes listed for only part of it)]
Step 1: Pyruvate => (R)-2-Methylmalate. Reaction R07399. No gene is listed for this step.
Step 2: (R)-2-Methylmalate => 2-Methylmaleate. (R)-2-Methylmalate <=> 2-Methylmaleate + H2O (R03896, EC 4.2.1.35). Catalysed by 3-isopropylmalate/(R)-2-methylmalate dehydratase large subunit: leuC; 3-isopropylmalate/(R)-2-methylmalate dehydratase small subunit: leuD.
Step 3: 2-Methylmaleate => D-erythro-3-Methylmalate. 2-Methylmaleate + H2O <=> D-erythro-3-Methylmalate (R03898, EC 4.2.1.35). Catalysed by 3-isopropylmalate/(R)-2-methylmalate dehydratase large subunit: leuC; 3-isopropylmalate/(R)-2-methylmalate dehydratase small subunit: leuD.
Step 4: D-erythro-3-Methylmalate => 2-Oxobutanoate. 2-Oxobutanoate + CO2 + NADH + H+ <=> D-erythro-3-Methylmalate + NAD+ (R00994, EC 1.1.1.85). Catalysed by 3-isopropylmalate dehydrogenase: leuB.

[Further reactions]
* L-Threonine => 2-Oxobutanoate. L-Threonine <=> 2-Oxobutanoate + Ammonia (R00996, EC 4.3.1.19). Catalysed by threonine dehydratase: ilvA1 (CACET_c07200), tdcB (CACET_c28590).
* L-Leucine <=> 4-Methyl-2-oxopentanoate. L-Leucine + 2-Oxoglutarate <=> 4-Methyl-2-oxopentanoate + L-Glutamate (R01090, EC 2.6.1.42). Catalysed by branched-chain amino acid aminotransferase: CACET_c02970, pabC2, ilvE.

[Compounds on the reference map, across all species]
Pyruvate; Acetyl-CoA; 2-Oxobutanoate; L-Leucine; 3-Methyl-2-oxobutanoic acid; L-Valine; L-Threonine; 4-Methyl-2-oxopentanoate; L-Isoleucine; (S)-3-Methyl-2-oxopentanoic acid; 2-Methylmaleate; alpha-Isopropylmalate; (R)-2-Methylmalate; 2-Isopropylmaleate; 3-Hydroxy-3-methyl-2-oxobutanoic acid; (2S)-2-Isopropyl-3-oxosuccinate; (R)-2,3-Dihydroxy-3-methylbutanoate; (2R,3S)-3-Isopropylmalate; (S)-2-Aceto-2-hydroxybutanoate; (R)-2,3-Dihydroxy-3-methylpentanoate; (S)-2-Acetolactate; D-erythro-3-Methylmalate; (R)-3-Hydroxy-3-methyl-2-oxopentanoate

The pathway described above: Valine, leucine and isoleucine biosynthesis - Andreesenella acetica
KEGG pathway cace00290
Class: Metabolism > Amino acid metabolism

[Modules complete in this genome]
* Valine/isoleucine biosynthesis, pyruvate => valine / 2-oxobutanoate => isoleucine (M00019)
* Isoleucine biosynthesis, threonine => 2-oxobutanoate => isoleucine (M00570)
* Leucine biosynthesis, 2-oxoisovalerate => 2-oxoisocaproate (M00432)

[Related pathways]
* Glycine, serine and threonine metabolism; Valine, leucine and isoleucine degradation; Pyruvate metabolism
